Riboflavin/FAD biosynthesis in Caldanaerobacter subterraneus sub tengcongensis MB4

Genome GCF_000007085.1 (Clostridia); 2 of 12 orthologous groups present.

- ArfB, 2-amino-5-formylamino-6-ribosylaminopyrimidin-4-one 5'-monophosphate deformylase (COG1402; EC 3.5.1.102): TTE_RS04925 (WP_011025390.1, 240 aa)
- RibF1, FAD synthase (COG0196; EC 2.7.7.2): TTE_RS06635 (WP_009610683.1, 316 aa)
Not found in this genome: ribA (COG0807), gch3 (COG2429), RibD1 (COG0117), RibD2 (COG1985), RibB (COG0108), RibE (COG0054), RibC (COG0307), RibCA (COG1731), RifK (COG1339), RibL (COG0615)
